A KEGG organism pathway
Organism: Corynebacterium deserti (Prokaryotes > Bacteria > Actinomycetota > Corynebacterium)
Genes are placed on KEGG's reference pathway by orthology. The organism may not use every step.

Reactions:
- L-Selenocysteine => L-Alanine + Hydrogen selenide. L-Selenocysteine + Reduced acceptor <=> Hydrogen selenide + L-Alanine + Acceptor (R03599, EC 4.4.1.16). Catalysed by cysteine desulfurase / selenocysteine lyase: csd (CDES_07815).
- Selenate => Adenylyl selenate. ATP + Selenate <=> Diphosphate + Adenylyl selenate (R04929, EC 2.7.7.4). Catalysed by sulfate adenylyltransferase subunit 1: cysNC (CDES_12600); sulfate adenylyltransferase subunit 2: mmcV (CDES_12605).
- L-Selenocysteine => L-Selenocystathionine. O-Phosphorylhomoserine + L-Selenocysteine <=> L-Selenocystathionine + Orthophosphate (R04944, EC 2.5.1.48). Catalysed by cystathionine gamma-synthase: metB (CDES_11100).
- L-Selenocystathionine => Selenohomocysteine. L-Selenocystathionine + H2O <=> Selenohomocysteine + Ammonia + Pyruvate (R04941, EC 4.4.1.13). Catalysed by cysteine-S-conjugate beta-lyase: CDES_10475.
- Selenohomocysteine => L-Selenomethionine. Selenohomocysteine + 5-Methyltetrahydropteroyltri-L-glutamate <=> L-Selenomethionine + Tetrahydropteroyltri-L-glutamate (R09365, EC 2.1.1.14). Catalysed by 5-methyltetrahydropteroyltriglutamate--homocysteine methyltransferase: metE (CDES_05510), CDES_09605.
- L-Selenomethionine => Selenomethionyl-tRNA(Met). ATP + L-Selenomethionine + tRNA(Met) <=> AMP + Diphosphate + Selenomethionyl-tRNA(Met) (R04773, EC 6.1.1.10). Catalysed by methionyl-tRNA synthetase: metG (CDES_04475).
- L-Selenocysteine => L-Selenocystathionine. O-Succinyl-L-homoserine + L-Selenocysteine <=> L-Selenocystathionine + Succinate (R04946, EC 2.5.1.48). Catalysed by cystathionine gamma-synthase: metB.
- Selenite => Hydrogen selenide. Hydrogen selenide + 3 NADP+ + 3 H2O <=> Selenite + 3 NADPH + 5 H+ (R03596, EC 1.8.1.9). Catalysed by thioredoxin reductase (NADPH): trxB (CDES_14115).
- Methylselenic acid => Methaneselenol. 2 NADPH + 2 H+ + Methylselenic acid <=> 2 NADP+ + 2 H2O + Methaneselenol (R09372, EC 1.8.1.9). Catalysed by thioredoxin reductase (NADPH): trxB.

This pathway is Selenocompound metabolism - Corynebacterium deserti.
KEGG pathway cdx00450
Class: Metabolism > Metabolism of other amino acids
